# Phosphotransferase system (PTS) - Bifidobacterium aquikefiricola
KEGG pathway baqk02060
Organism: Bifidobacterium aquikefiricola (Prokaryotes > Bacteria > Actinomycetota > Bifidobacterium)
Derived from the reference map by orthology, which does not show that the pathway is active here.
Only part of this genome's gene assignments is listed here.
Class: Environmental Information Processing > Membrane transport

Genes
  ptsP (QN215_01480): phosphoenolpyruvate-protein phosphotransferase (PTS system enzyme I) [K08483; EC 2.7.3.9]
  ptsP (QN215_03350): phosphoenolpyruvate-protein phosphotransferase (PTS system enzyme I) [K08483; EC 2.7.3.9]
